L-lysine biosynthesis via AAA pathway in Penicillium polonicum

Class: Amino-acid biosynthesis. Proteins placed by automatic annotation (unreviewed entries).

Sub-pathway: L-alpha-aminoadipate from 2-oxoglutarate
Step 1 of 5: homocitrate synthase (EC 2.3.3.14). Genes: PENPOL_c005G02381 (A0A1V6NLM8)
  acetyl-CoA + 2-oxoglutarate + H2O = (2R)-homocitrate + CoA + H(+) [RHEA:12929]
Step 3 of 5: homoaconitate hydratase (EC 4.2.1.36). Genes: PENPOL_c009G01925 (A0A1V6NG13)
  (2R,3S)-homoisocitrate = cis-homoaconitate + H2O [RHEA:15485]

Sub-pathway: L-lysine from L-alpha-aminoadipate (fungal route)
Step 1 of 3: L-aminoadipate-semialdehyde dehydrogenase (EC 1.2.1.31); L-2-aminoadipate reductase (EC 1.2.1.95). Genes: PENPOL_c006G00013 (A0A1V6NL96)
  (S)-2-amino-6-oxohexanoate + NAD(+) + H2O = L-2-aminoadipate + NADH + 2 H(+) [RHEA:12308]
  (S)-2-amino-6-oxohexanoate + AMP + diphosphate + NADP(+) = L-2-aminoadipate + NADPH + ATP + H(+) [RHEA:46936]
  (S)-2-amino-6-oxohexanoate + NADP(+) + H2O = L-2-aminoadipate + NADPH + 2 H(+) [RHEA:12304]
